Pathway: Mismatch repair - Brevibacterium sp. CS2
KEGG pathway bri03430
Organism: Brevibacterium sp. CS2 (Prokaryotes > Bacteria > Actinomycetota > Brevibacterium)
Genes are placed on KEGG's reference pathway by orthology. The organism may not use every step.
Class: Genetic Information Processing > Replication and repair

DNA mismatch repair (MMR) is a highly conserved biological pathway that plays a key role in maintaining genomic stability. MMR corrects DNA mismatches generated during DNA replication, thereby preventing mutations from becoming permanent in dividing cells. MMR also suppresses homologous recombination and was recently shown to play a role in DNA damage signaling. Defects in MMR are associated with genome-wide instability, predisposition to certain types of cancer including HNPCC, resistance to certain chemotherapeutic agents, and abnormalities in meiosis and sterility in mammalian systems. The Escherichia coli MMR pathway has been extensively studied and is well characterized. In E. coli, the mismatch-activated MutS-MutL-ATP complex licenses MutH to incise the nearest unmethylated GATC sequence. UvrD and an exonuclease generate a gap. This gap is filled by pol III and DNA ligase. The GATC sites are then methylated by Dam. Several human MMR proteins have been identified based on their homology to E. coli MMR proteins. These include human homologs of MutS and MutL. Although E. coli MutS and MutL proteins are homodimers, human MutS and MutL homologs are heterodimers. The role of hemimethylated dGATC sites as a signal for strand discrimination is not conserved from E. coli to human. Human MMR is presumed to be nick-directed in vivo, and is thought to discriminate daughter and template strands using a strand-specific nick.

## Genes
- pcrA (FDF13_07730): DNA helicase PcrA [K03657; EC 5.6.2.4]
- FDF13_09195: ATP-dependent helicase [K03657; EC 5.6.2.4]
- FDF13_09210: ATP-dependent DNA helicase UvrD2 [K03657; EC 5.6.2.4]
- FDF13_08445: exodeoxyribonuclease VII large subunit [K03601; EC 3.1.11.6]
- FDF13_08440: exodeoxyribonuclease VII small subunit [K03602; EC 3.1.11.6]
- FDF13_04030: single-stranded DNA-binding protein [K03111]
- FDF13_09520: single-stranded DNA-binding protein [K03111]
- dnaE (FDF13_12565): DNA polymerase III subunit alpha [K02337; EC 2.7.7.7]
- FDF13_03920: DNA polymerase III subunit beta [K02338; EC 2.7.7.7]
- FDF13_01340: DNA polymerase III subunit gamma and tau [K02343; EC 2.7.7.7]
- holA (FDF13_12135): DNA polymerase III subunit delta [K02340; EC 2.7.7.7]
- FDF13_01170: DNA polymerase III subunit delta' [K02341; EC 2.7.7.7]
- FDF13_10890: DEDD exonuclease domain-containing protein [K02342; EC 2.7.7.7]
- ligA (FDF13_14290): NAD-dependent DNA ligase LigA [K01972; EC 6.5.1.2]
